# Absidia repens NRRL 1336 v1.0 (Absrep1)

Carbohydrate-active enzymes of this genome, by CAZy family (JGI protein ids).
Taxonomy ID: 90262
Lineage: cellular organisms; Eukaryota; Opisthokonta; Fungi; Fungi incertae sedis; Mucoromycota; Mucoromycotina; Mucoromycetes; Mucorales; Cunninghamellaceae; Absidia
PMID: 28481340
Glycoside Hydrolases (GH) in 108 proteins; GlycosylTransferases (GT) in 154 proteins; Polysaccharide Lyases (PL) in 6 proteins; Carbohydrate Esterases (CE) in 28 proteins; Auxiliary Activitys (AA) in 16 proteins; Carbohydrate-Binding Modules (CBM) in 43 proteins

GH3
  383382
  339106
  395791
  410255
  422629
  426024
  447376
GH5
  426548
  408253
  391621
  105731
  411974
  401393
  358185
  464569
  493868
  421683
  433573
GH8
  399383
GH9
  402307
  407010
  483660
GH13+GH133
  360185
GH15
  420507
  453797
  404492
GH16
  409940
  434272
  425886
  346411
  453197
  298971
GH17
  316386
  489253
  416121
  287856
GH18
  356901
  453339
  335733
  419237
  410066
  411729
  428634
  478441
GH18+CBM19
  448041
  402328
GH18+CBM5
  377899
  380092
GH18+CBM5+CBM5
  404117
  492654
GH20
  373160
  487413
  425346
  463802
  462769
GH24
  421156
GH25
  441038
  385805
GH27
  403428
  408805
  172055
  335492
  360646
GH29
  402199
  49448
GH31
  317959
  319250
  401394
GH32
  447789
GH35
  353518
GH36
  375761
  455380
  343087
  445999
GH37
  458211
  410061
  404895
  362020
  484653
  385557
GH38
  405063
  425954
GH46
  412610
  325837
  414054
  326692
GH47
  464106
  377705
  336298
  368740
  385527
  490329
GH55
  411935
GH63
  327866
GH72+CBM43
  462266
  488792
GH81
  410154
  448135
GH85
  447251
GH125
  317734
  458151
GHnc
  336100
  220641
  494213
  496391
  373429
GT1
  388859
  422365
  493329
  349809
  409588
  106878
  405975
  375501
  415793
  425902
GT2
  366372
  335038
  328376
  407710
  4708
  421758
  472176
  319001
  436432
  418894
  484033
  490487
  449307
  351232
  447185
  411180
  466118
  489666
  333872
  394076
  383363
  382701
  358123
  454675
  326031
  329415
  461789
  341074
  324397
  445808
  10336
  410704
  405647
  457865
  408057
  295004
  488678
  133909
  351606
  75038
GT3
  351533
  427639
GT4
  425749
  413851
  413694
  412591
  360842
  345122
  421767
GT8
  299298
  448986
GT10
  319590
  334334
  317059
GT15
  316817
  383763
  317927
  329431
  344747
  111965
  446445
  418928
  458648
  417983
  364863
GT17
  489031
GT20
  479728
  402935
  321878
  416432
  327557
  495216
  485876
  349450
GT21
  494396
GT22
  457448
  357014
  461796
  485120
GT24
  426686
GT31
  381202
GT31+GT32
  216701
GT33
  401705
GT34
  450305
  411124
GT35
  354240
GT39
  330541
  431095
  401208
  410093
  365313
  495571
  429123
  370218
GT41
  421280
  372129
GT48
  355954
  347085
GT49
  316592
  128665
  406987
  326204
  402057
  328707
  378687
  330024
  460004
  329981
  459240
  427177
  337319
  427990
GT50
  422530
GT57
  423402
  421651
  364069
GT58
  421741
  286230
GT59
  369490
GT62
  488667
  322467
  424657
  428893
  347734
  406167
  328990
  460710
  424138
GT66
  457035
  361431
GT71
  334123
  335826
GT76
  488185
GT77
  464317
  44951
  324900
  425842
  324688
  423491
GT139
  462162
GTnc
  406725
  406048
  407922
PL8
  496445
PL14
  420080
  427503
  315217
PL38
  365586
  416747
CE4
  482165
  497187
  424901
  420277
  347855
  395139
  409641
  423140
  317718
  488531
  442998
  449710
  423166
  482005
  318922
  420314
  402848
  494894
  302126
  400722
CE9
  412561
  366091
  371721
CE16
  490609
  412432
CEnc
  434548
  403235
CEnc+CBM108
  487677
AA1
  406730
  491706
  461433
  410238
  324079
  469285
  477807
  481233
AA5
  350493
  456789
AA6
  355616
  494700
  367101
  404706
  378532
  333346
CBM12
  424737
  416364
CBM13
  425133
  415852
  424508
  410625
  451482
  398889
  408180
  413365
  453472
  419942
  205104
  423941
  488965
  421057
  483799
CBM13+CBM13
  496358
CBM13+CBM13+CBM13
  160251
CBM13+CBM13+CBM13+CBM13
  457131
CBM14
  416928
CBM21
  455533
  485562
  496775
  420475
CBM48
  328104
  393440
  438964
CBM48+GH13
  427444
CBM50
  403117
  442207
CBM50+CBM50
  377762
  450649
  447570